Organism: Sordaria macrospora k-hell. Proteins placed by automatic annotation (unreviewed entries).

Member: glutamate synthase (NADH) (EC 1.4.1.14). Genes: SMAC_02431 (F7VPJ7)
  2 L-glutamate + NAD(+) = L-glutamine + 2-oxoglutarate + NADH + H(+) [RHEA:13753]

Pathway: nitrogen metabolism (energy metabolism) in Sordaria macrospora k-hell.
